Organism: Selaginella moellendorffii
Source: MapMan bin assignment (PLAZA 5.0)

Genes assigned to this bin (6):
SMO114G0141, SMO119G0425, SMO146G0158, SMO232G0069, SMO361G0399, SMO361G0825

MapMan bin: RNA biosynthesis > transcriptional regulation > transcription factor (TCP)
Identifier: 15.5.19
Parent bin: RNA biosynthesis > transcriptional regulation
